UDP-alpha-D-glucuronate biosynthesis in Christiangramia flava JLT2011

Class: Nucleotide-sugar biosynthesis. Proteins placed by automatic annotation (unreviewed entries).

Sub-pathway: UDP-alpha-D-glucuronate from UDP-alpha-D-glucose
Step 1 of 1: UDP-glucose 6-dehydrogenase (EC 1.1.1.22). Genes: GRFL_0105 (A0A1L7HZR5), GRFL_1930 (A0A1L7I5Z8)
  UDP-alpha-D-glucose + 2 NAD(+) + H2O = UDP-alpha-D-glucuronate + 2 NADH + 3 H(+) [RHEA:23596]
